Photosynthesis > photophosphorylation > cytochrome b6/f complex > apocytochrome f component PetA
Durio zibethinus, MapMan bin assignment (PLAZA 5.0)

Identifier: 1.1.2.1
Parent bin: Photosynthesis > photophosphorylation > cytochrome b6/f complex

Genes assigned to this bin (1):
- Duzib198G0003
